Organism: Saccharum spontaneum
Source: MapMan bin assignment (PLAZA 5.0)

ALA-ALIS flippase complex (55):
Sspon.01G0001150-1A, Sspon.01G0001150-2D, Sspon.01G0008720-1A, Sspon.01G0009040-1A, Sspon.01G0009040-1P, Sspon.01G0009040-2D, Sspon.01G0017780-1A, Sspon.01G0029710-1A, Sspon.01G0029710-1P, Sspon.01G0029710-2P, Sspon.01G0029710-3P, Sspon.01G0035390-1B, Sspon.01G0038430-1B, Sspon.01G0038430-1P, Sspon.01G0038430-2D, Sspon.01G0043100-1B, Sspon.01G0043100-2C, Sspon.01G0043100-3D, Sspon.02G0007860-1A, Sspon.02G0007860-1P, Sspon.02G0007860-2B, Sspon.02G0007860-3D, Sspon.02G0034440-1B, Sspon.02G0035920-1B, Sspon.03G0016570-1A,
Sspon.03G0016570-2B, Sspon.03G0016570-3C, Sspon.03G0028670-1B, Sspon.04G0017260-1A, Sspon.04G0017260-1P, Sspon.04G0017260-2B, Sspon.04G0017260-2P, Sspon.04G0017260-3C, Sspon.04G0017260-3P, Sspon.04G0017260-4D, Sspon.05G0013910-1A, Sspon.05G0026680-1B, Sspon.05G0026680-2D, Sspon.06G0006850-1A, Sspon.06G0007110-1A, Sspon.06G0007110-2B, Sspon.06G0007110-3D, Sspon.07G0016460-1A, Sspon.07G0016460-2C, Sspon.07G0022450-1B, Sspon.07G0022450-2D, Sspon.08G0005290-1A, Sspon.08G0005290-1P, Sspon.08G0005290-2B, Sspon.08G0005290-3C,
Sspon.08G0005290-4D, Sspon.08G0026890-1C, Sspon.08G0026890-1P, Sspon.08G0026890-2D, Sspon.08G0026900-2D

Scramblase (3):
Sspon.05G0004050-2C, Sspon.05G0004050-3D, Sspon.05G0004050-1A

MapMan bin: Lipid metabolism > lipid trafficking > endoplasmic reticulum-plastid lipid transfer > phospholipid transverse translocation
Identifier: 5.8.2.1
Parent bin: Lipid metabolism > lipid trafficking > endoplasmic reticulum-plastid lipid transfer
Child terms with annotated genes: Lipid metabolism > lipid trafficking > endoplasmic reticulum-plastid lipid transfer > phospholipid transverse translocation > ALA-ALIS flippase complex (55); Lipid metabolism > lipid trafficking > endoplasmic reticulum-plastid lipid transfer > phospholipid transverse translocation > phospholipid scramblase (3)
